One subsystem of EMBL GEMs Bradyrhizobium neotropicale BR 10247, a genome-scale metabolic model of Bradyrhizobium neotropicale BR 10247: 10 reactions and 16 genes.
The model file names no subsystems; reactions are grouped by the subsystem or pathway that their identifiers have in BiGG, VMH, KEGG or MetaCyc, so a group may be only a fragment of its pathway.

- Acetate + ATP ⇌ Acetyl phosphate + ADP in the cytosol. Acetate kinase (EC 2.7.2.15), encoded by WP_063677588.1.
- Acetyl-CoA + Phosphate ⇌ Acetyl phosphate + CoA in the cytosol. Phosphotransacetylase (EC 2.3.1.8), encoded by WP_063677589.1.
- Acetate + ATP + CoA → Acetyl-CoA + AMP + Diphosphate in the cytosol. Acetyl-CoA synthetase (EC 6.2.1.1), encoded by WP_063678254.1 or WP_063680411.1 or WP_063681573.1.
- Acetol + H+ + NADPH → (S)-Propane-1,2-diol + NADP+ in the cytosol. Aldose reductase (acetol), no gene assigned.
- FAD + L-Malate → FADH2 + Oxaloacetate in the cytosol. (S)-Malate:(acceptor) oxidoreductase (EC 1.1.5.4), encoded by WP_063676898.1.
- H+ + Oxaloacetate → CO2 + Pyruvate in the cytosol. Oxaloacetate decarboxylase (EC 4.1.1.3), encoded by WP_063679881.1.
- CoA + H+ + Pyruvate + Flavodoxin (oxidized) - obsolete → Acetyl-CoA + CO2 + Flavodoxin (reduced) - obsolete in the cytosol. Pyruvate flavodoxin oxidoreductase (EC 1.2.7.-, 1.2.7.1), encoded by (WP_027552478.1 and WP_063679687.1) or (WP_027552478.1 and WP_063681590.1).
- Reduced glutathione + D-Lactaldehyde + NAD+ ⇌ H+ + (R)-S-Lactoylglutathione + NADH in the cytosol. D-Lactaldehyde NAD+ oxidoreductase (glutathione-formylating), encoded by WP_027551133.1 or WP_063681284.1.
- Acetaldehyde + H+ + NADH → Ethanol + NAD+ in the cytosol. Alcohol dehydrogenase  reverse rxn  acetaldehyde   ethanol (EC 1.1.1.71), encoded by WP_063679334.1 or WP_063682100.1.
- Ethanol + NAD+ ⇌ Acetaldehyde + H+ + NADH in the cytosol. Alcohol dehydrogenase (ethanol) (EC 1.1.1.71), encoded by WP_027551133.1 or WP_063676930.1 or WP_063677401.1 or WP_063679334.1 or WP_063682100.1.

Genes: WP_063677588.1, WP_063678254.1, WP_063680411.1, WP_063681573.1, WP_063679334.1, WP_063682100.1, WP_027551133.1, WP_063676930.1, WP_063677401.1, WP_063676898.1, WP_063681284.1, WP_063679881.1, WP_027552478.1, WP_063679687.1, WP_063681590.1, WP_063677589.1

Subsystem: Pyruvate metabolism